Acetyl-CoA biosynthesis in Leucobacter insecticola

Class: Metabolic intermediate biosynthesis. Proteins placed by automatic annotation (unreviewed entries).

Sub-pathway: acetyl-CoA from acetate
Step 1 of 2: acetate kinase (EC 2.7.2.1). Genes: ackA (G7067_00760, A0A6G8FFS2)
  acetate + ATP = acetyl phosphate + ADP [RHEA:11352]
Step 2 of 2: phosphate acetyltransferase (EC 2.3.1.8). Genes: pta (G7067_00765, A0A6G8FFW4)
  acetyl-CoA + phosphate = acetyl phosphate + CoA [RHEA:19521]
